# Aldosterone synthesis and secretion - Bison bison bison (American bison)
KEGG pathway bbis04925
Organism: Bison bison bison (American bison) (Eukaryotes > Animals > Mammals > Artiodactyla)
Derived from the reference map by orthology, which does not show that the pathway is active here.
Class: Organismal Systems > Endocrine system

Aldosterone is a steroid hormone synthesized in and secreted from the outer layer of the adrenal cortex, the zona glomerulosa. Aldosterone plays an important role in the regulation of systemic blood pressure through the absorption of sodium and water. Angiotensin II (Ang II), potassium (K+) and adrenocorticotropin (ACTH) are the main extracellular stimuli which regulate aldosterone secretion. These physiological agonists all converge on two major intracellular signaling pathways: calcium (Ca2+) mobilization and an increase in cAMP production. The increase in cytosolic calcium levels activates calcium/calmodulin- dependent protein kinases (CaMK), and the increased cAMP levels stimulate the activity of cAMP-dependent protein kinase, or protein kinase A (PKA). The activated CaMK, and possibly PKA, activates transcription factors (NURR1 and NGF1B, CREB) to induce StAR and CYP11B2 expression, the early and late rate- limiting steps in aldosterone biosynthesis, respectively, thereby stimulating aldosterone secretion.

Interactions and regulation (reference wiring, genes placed by orthology)
  Key: -> activation, -| inhibition, => induced expression, =| repressed expression, --- binding, -+- dissociation, ..> indirect effect, -/- lost interaction, ... state change.
  AGT -> AGTR1
  AGTR1 -> GNAQ/GNA11
  GNAQ/GNA11 -> PLCB3 group (PLCB3, PLCB2, PLCB4, PLCB1)
  PLCB3 group -> D-myo-Inositol 1,4,5-trisphosphate; Diacylglycerol
  PLCB3 group -| KCNK3/KCNK9 (indirect effect)
  D-myo-Inositol 1,4,5-trisphosphate -> ITPR1/ITPR2/ITPR3
  Diacylglycerol -> PRKCA group (PRKCA, PRKCB, PRKCG, PRKCE)
  PRKCA group ..> PRKD3/PRKD1/PRKD2 (phosphorylation)
  PRKD3/PRKD1/PRKD2 -> the complex of ATF1 + CREB1 group (CREB1, ATF2, ATF4, CREB3L3, CREB3, CREB3L4, CREB3L1, CREB3L2, CREB5, ATF6B) (phosphorylation)
  Calcium cation -> CALML5 group (CALML5, CALML3, CALM1, CALM2, CALML6, CALML4, CALM3, 104998408 [CALM])
  CALML5 group -> CAMK1G group (CAMK1G, CAMK1D, CAMK1, CAMK2B, CAMK2D, CAMK2A, CAMK2G, CAMK4)
  CAMK1G group -> the complex of ATF1 + CREB1 group (phosphorylation)
  NR4A2 => STAR/104983675 [STAR]
  NR4A1 => STAR/104983675 [STAR]
  CREB1 group => STAR/104983675 [STAR]
  POMC is linked to MC2R (relation type not given)
  MC2R -> 104989972 [GNAS]/104989974 [GNAS]
  104989972 [GNAS]/104989974 [GNAS] -> ADCY1 group (ADCY1, ADCY2, ADCY3, ADCY4, ADCY5, ADCY6, ADCY7, ADCY8, ADCY9)
  ADCY1 group -> 3',5'-Cyclic AMP
  3',5'-Cyclic AMP -> PRKACA/PRKACB
  PRKACA/PRKACB -> the complex of ATF1 + CREB1 group (phosphorylation)
  NPPA -> NPR1
  NPR1 -> 3',5'-Cyclic GMP
  3',5'-Cyclic GMP -> PDE2A

Genes
  AGT (104999040): angiotensinogen [K09821]
  AGTR1 (105001755): type-1 angiotensin II receptor [K04166]
  GNAQ (104996774): guanine nucleotide-binding protein G(q) subunit alpha isoform X1 [K04634]
  GNA11 (104979885): guanine nucleotide-binding protein subunit alpha-11 [K04635]
  PLCB3 (104987189): 1-phosphatidylinositol 4,5-bisphosphate phosphodiesterase beta-3 isoform X1 [K05858; EC 3.1.4.11]
  PLCB2 (104994462): 1-phosphatidylinositol 4,5-bisphosphate phosphodiesterase beta-2 [K05858; EC 3.1.4.11]
  PLCB4 (104984484): 1-phosphatidylinositol 4,5-bisphosphate phosphodiesterase beta-4 isoform X1 [K05858; EC 3.1.4.11]
  PLCB1 (104984486): 1-phosphatidylinositol 4,5-bisphosphate phosphodiesterase beta-1 [K05858; EC 3.1.4.11]
  ITPR1 (104991589): inositol 1,4,5-trisphosphate receptor type 1 [K04958]
  ITPR2 (105000232): inositol 1,4,5-trisphosphate receptor type 2 [K04959]
  ITPR3 (104995001): LOW QUALITY PROTEIN: inositol 1,4,5-trisphosphate receptor type 3 [K04960]
  PRKCA (105000525): protein kinase C alpha type [K02677; EC 2.7.11.13]
  PRKCB (104986737): protein kinase C beta type [K19662; EC 2.7.11.13]
  PRKCG (105000236): protein kinase C gamma type [K19663; EC 2.7.11.13]
  PRKCE (104987605): protein kinase C epsilon type isoform X1 [K18050; EC 2.7.11.13]
  PRKD3 (104987583): serine/threonine-protein kinase D3 [K06070; EC 2.7.11.13]
  PRKD1 (104991069): serine/threonine-protein kinase D1 [K06070; EC 2.7.11.13]
  PRKD2 (104997726): serine/threonine-protein kinase D2 isoform X1 [K06070; EC 2.7.11.13]
  CREB1 (105003702): cyclic AMP-responsive element-binding protein 1 isoform X1 [K05870]
  ATF2 (105002941): cyclic AMP-dependent transcription factor ATF-2 isoform X1 [K04450]
  ATF4 (104984118): cyclic AMP-dependent transcription factor ATF-4 [K04374]
  CREB3L3 (104979678): cyclic AMP-responsive element-binding protein 3-like protein 3 isoform X1 [K09048]
  CREB3 (104993012): cyclic AMP-responsive element-binding protein 3 isoform X1 [K09048]
  CREB3L4 (104987449): cyclic AMP-responsive element-binding protein 3-like protein 4 isoform X1 [K09048]
  CREB3L1 (104990331): cyclic AMP-responsive element-binding protein 3-like protein 1 [K09048]
  CREB3L2 (104997842): cyclic AMP-responsive element-binding protein 3-like protein 2 [K09048]
  CREB5 (104999800): cyclic AMP-responsive element-binding protein 5 isoform X1 [K09047]
  ATF6B (104983973): cyclic AMP-dependent transcription factor ATF-6 beta isoform X1 [K09049]
  ATF1 (105001506): cyclic AMP-dependent transcription factor ATF-1 isoform X1 [K09053]
  DAGLA (104998730): sn1-specific diacylglycerol lipase alpha [K13806; EC 3.1.1.116]
  DAGLB (104992775): sn1-specific diacylglycerol lipase beta [K13806; EC 3.1.1.116]
  KCNK3 (104989124): potassium channel subfamily K member 3 [K04914]
  KCNK9 (104984868): potassium channel subfamily K member 9 [K04919]
  KCNJ5 (104992012): G protein-activated inward rectifier potassium channel 4 [K04999]
  ATP1A3 (105005136): sodium/potassium-transporting ATPase subunit alpha-3 [K01539; EC 7.2.2.13]
  ATP1A2 (104993565): sodium/potassium-transporting ATPase subunit alpha-2 [K01539; EC 7.2.2.13]
  ATP1A4 (104993570): sodium/potassium-transporting ATPase subunit alpha-4 [K01539; EC 7.2.2.13]
  ATP1A1 (104981569): sodium/potassium-transporting ATPase subunit alpha-1 [K01539; EC 7.2.2.13]
  ATP1B1 (104986224): sodium/potassium-transporting ATPase subunit beta-1 [K01540]
  105005290: protein ATP1B4-like isoform X1 [K01540]
  ATP1B3 (105001777): sodium/potassium-transporting ATPase subunit beta-3 isoform X1 [K01540]
  ATP1B2 (104990897): sodium/potassium-transporting ATPase subunit beta-2 [K01540]
  CACNA1G (104990628): voltage-dependent T-type calcium channel subunit alpha-1G isoform X1 [K04854]
  CACNA1I (104984129): voltage-dependent T-type calcium channel subunit alpha-1I [K04856]
  CACNA1C (104992358): voltage-dependent L-type calcium channel subunit alpha-1C [K04850]
  CACNA1D (104997112): voltage-dependent L-type calcium channel subunit alpha-1D isoform X1 [K04851]
  CACNA1S (104981877): LOW QUALITY PROTEIN: voltage-dependent L-type calcium channel subunit alpha-1S [K04857]
  ORAI1 (104989616): calcium release-activated calcium channel protein 1 [K16056]
  CALML5 (104985977): calmodulin-like protein 5 [K02183]
  CALML3 (104986156): calmodulin-like protein 3 [K02183]
  CALM1 (104992321): calmodulin [K02183]
  104998408: calmodulin-alpha-like [K02183]
  CALM2 (104987616): calmodulin [K02183]
  CALML6 (104996088): LOW QUALITY PROTEIN: calmodulin-like protein 6 [K02183]
  CALML4 (104984663): calmodulin-like protein 4 isoform X1 [K02183]
  CALM3 (104997723): calmodulin [K02183]
  CAMK1G (104986328): calcium/calmodulin-dependent protein kinase type 1G isoform X1 [K08794; EC 2.7.11.17]
  CAMK1D (104998760): calcium/calmodulin-dependent protein kinase type 1D isoform X1 [K08794; EC 2.7.11.17]
  CAMK1 (104990128): calcium/calmodulin-dependent protein kinase type 1 isoform X1 [K08794; EC 2.7.11.17]
  CAMK2B (104980419): calcium/calmodulin-dependent protein kinase type II subunit beta [K04515; EC 2.7.11.17]
  CAMK2D (105002056): calcium/calmodulin-dependent protein kinase type II subunit delta isoform X1 [K04515; EC 2.7.11.17]
  CAMK2A (104996314): calcium/calmodulin-dependent protein kinase type II subunit alpha isoform X1 [K04515; EC 2.7.11.17]
  CAMK2G (104997518): calcium/calmodulin-dependent protein kinase type II subunit gamma isoform X1 [K04515; EC 2.7.11.17]
  CAMK4 (104993058): calcium/calmodulin-dependent protein kinase type IV [K05869; EC 2.7.11.17]
  ATP2B2 (105004782): plasma membrane calcium-transporting ATPase 2 [K05850; EC 7.2.2.10]
  ATP2B4 (104998785): plasma membrane calcium-transporting ATPase 4 isoform X1 [K05850; EC 7.2.2.10]
  ATP2B1 (104982625): plasma membrane calcium-transporting ATPase 1 isoform X1 [K05850; EC 7.2.2.10]
  LIPE (104990488): hormone-sensitive lipase isoform X1 [K07188; EC 3.1.1.79]
  LDLR (104979804): low-density lipoprotein receptor [K12473]
  SCARB1 (104989569): scavenger receptor class B member 1 isoform X1 [K13885]
  POMC (104989040): pro-opiomelanocortin [K05228]
  MC2R (105002430): adrenocorticotropic hormone receptor [K04200]
  104989972: guanine nucleotide-binding protein G(s) subunit alpha isoforms short isoform X1 [K04632]
  104989974: neuroendocrine secretory protein 55 [K04632]
  ADCY1 (104980414): adenylate cyclase type 1 [K08041; EC 4.6.1.1]
  ADCY2 (105001032): adenylate cyclase type 2 [K08042; EC 4.6.1.1]
  ADCY3 (104989034): adenylate cyclase type 3 [K08043; EC 4.6.1.1]
  ADCY4 (104982045): adenylate cyclase type 4 isoform X1 [K08044; EC 4.6.1.1]
  ADCY5 (104984593): adenylate cyclase type 5 [K08045; EC 4.6.1.1]
  ADCY6 (105001683): adenylate cyclase type 6 [K08046; EC 4.6.1.1]
  ADCY7 (104999563): adenylate cyclase type 7 [K08047; EC 4.6.1.1]
  ADCY8 (104991731): LOW QUALITY PROTEIN: adenylate cyclase type 8 [K08048; EC 4.6.1.1]
  ADCY9 (104988909): adenylate cyclase type 9 [K08049; EC 4.6.1.1]
  PRKACA (104999887): cAMP-dependent protein kinase catalytic subunit alpha [K04345; EC 2.7.11.11]
  PRKACB (105003252): cAMP-dependent protein kinase catalytic subunit beta isoform X1 [K04345; EC 2.7.11.11]
  STAR (104987782): steroidogenic acute regulatory protein, mitochondrial [K16931]
  104983675: steroidogenic acute regulatory protein, mitochondrial [K16931]
  NR4A2 (104988650): nuclear receptor subfamily 4 group A member 2 [K08558]
  NR4A1 (105001536): nuclear receptor subfamily 4 group A member 1 [K04465]
  104990998: cholesterol side-chain cleavage enzyme, mitochondrial [K00498; EC 1.14.15.6]
  104993819: 3 beta-hydroxysteroid dehydrogenase/Delta 5-->4-isomerase [K00070; EC 1.1.1.145, 5.3.3.1]
  105005314: LOW QUALITY PROTEIN: steroid 21-hydroxylase-like [K00513; EC 1.14.14.16]
  NPPA (104995833): natriuretic peptides A [K12334]
  NPR1 (104987487): atrial natriuretic peptide receptor 1 [K12323; EC 4.6.1.2]
  PDE2A (104995571): cGMP-dependent 3',5'-cyclic phosphodiesterase isoform X1 [K18283; EC 3.1.4.17]

Compounds on the reference map, across all species
NAD+; NADH; NADPH; NADP+; AMP; Calcium cation; Diacylglycerol; Cholesterol; Arachidonate; Potassium cation; Progesterone; 3',5'-Cyclic AMP; 3',5'-Cyclic GMP; 18-Hydroxycorticosterone; D-myo-Inositol 1,4,5-trisphosphate; Sodium cation; Aldosterone; Pregnenolone; Corticosterone; 11-Deoxycorticosterone; 12(S)-HETE; 12(R)-HETE

Related pathways
  Steroid hormone biosynthesis; Arachidonic acid metabolism; Calcium signaling pathway; cGMP-PKG signaling pathway; cAMP signaling pathway; Renin-angiotensin system; Aldosterone-regulated sodium reabsorption
